Protein lipoylation via endogenous pathway in Streptomyces alkaliterrae

Class: Protein modification. Proteins placed by automatic annotation (unreviewed entries).

Sub-pathway: protein N(6)-(lipoyl)lysine from octanoyl-[acyl-carrier-protein]
Step 1 of 2: lipoyl(octanoyl) transferase (EC 2.3.1.181). Genes: lipB (FNX44_021525, A0A5P0YVT3)
  octanoyl-[ACP] + L-lysyl-[protein] = N(6)-octanoyl-L-lysyl-[protein] + holo-[ACP] + H(+) [RHEA:17665]
Step 2 of 2: lipoyl synthase (EC 2.8.1.8). Genes: lipA (FNX44_021530, A0A5P0YVT5)
  [[Fe-S] cluster scaffold protein carrying a second [4Fe-4S](2+) cluster] + N(6)-octanoyl-L-lysyl-[protein] + 2 oxidized [2Fe-2S]-[ferredoxin] + 2 S-adenosyl-L-methionine + 4 H(+) = [[Fe-S] cluster scaffold protein] + N(6)-[(R)-dihydrolipoyl]-L-lysyl-[protein] + 4 Fe(3+) + 2 hydrogen sulfide + 2 5'-deoxyadenosine + 2 L-methionine + 2 reduced [2Fe-2S]-[ferredoxin] [RHEA:16585]
